MapMan bin: Protein biosynthesis > organelle machinery > plastidial ribosome > plastidial ribosome-associated proteins > ribosome biogenesis factor (CRASS)
Species: Cenchrus purpureus
Database: MapMan bin assignment (PLAZA 5.0)
Identifier: 17.7.2.3.3
Parent bin: Protein biosynthesis > organelle machinery > plastidial ribosome > plastidial ribosome-associated proteins

Genes assigned to this bin (2):
- GWHGAORA002598
- GWHGAORA037547
